(R)-mevalonate degradation in Rhodanobacter denitrificans

Class: Metabolic intermediate metabolism. Proteins placed by automatic annotation (unreviewed entries).

Sub-pathway: (S)-3-hydroxy-3-methylglutaryl-CoA from (R)-mevalonate
Step 1 of 1: hydroxymethylglutaryl-CoA reductase (EC 1.1.1.88). Genes: R2APBS1_3947 (M4NLS9)
  (R)-mevalonate + 2 NAD(+) + CoA = (3S)-3-hydroxy-3-methylglutaryl-CoA + 2 NADH + 2 H(+) [RHEA:14833]
